S-adenosyl-L-methionine biosynthesis in Sporofaciens musculi

Class: Amino-acid biosynthesis. Proteins placed by automatic annotation (unreviewed entries).

Sub-pathway: S-adenosyl-L-methionine from L-methionine
Step 1 of 1: methionine adenosyltransferase (EC 2.5.1.6). Genes: metK (GN277_03030, A0A7X3MDH8)
  L-methionine + ATP + H2O = S-adenosyl-L-methionine + phosphate + diphosphate [RHEA:21080]
